FAD biosynthesis in Treponema peruense

Class: Cofactor biosynthesis. Proteins placed by automatic annotation (unreviewed entries).

Sub-pathway: FAD from FMN
Step 1 of 1: FAD synthase (EC 2.7.7.2). Genes: truB (IWA51_08505, A0A7T3V4C0)
  FMN + ATP + H(+) = FAD + diphosphate [RHEA:17237]
